Organism: Selaginella moellendorffii
Source: MapMan bin assignment (PLAZA 5.0)

Genes assigned to this bin (1):
- SMO137G0038

MapMan bin: Vesicle trafficking > post-Golgi trafficking > vesicle tethering > RAB-GTPase activities > F-class RAB GTPase
Identifier: 22.3.4.1.6
Parent bin: Vesicle trafficking > post-Golgi trafficking > vesicle tethering > RAB-GTPase activities
